# Amino sugar and nucleotide sugar metabolism - Litchfieldia suaedae
KEGG pathway csua00520
Organism: Litchfieldia suaedae (Prokaryotes > Bacteria > Bacilli > Litchfieldia)
Derived from the reference map by orthology, which does not show that the pathway is active here.
Class: Metabolism > Glycan biosynthesis and metabolism

UDP-MurNAc biosynthesis, Fru-6P => UDP-MurNAc (module M00995, complete in this genome)
(1) D-Fructose 6-phosphate => D-Glucosamine 6-phosphate. L-Glutamine + D-Fructose 6-phosphate <=> L-Glutamate + D-Glucosamine 6-phosphate (R00768, EC 2.6.1.16). Catalysed by glutamine---fructose-6-phosphate transaminase (isomerizing): glmS (IM538_01065).
(2) D-Glucosamine 6-phosphate <=> alpha-D-Glucosamine 1-phosphate. alpha-D-Glucosamine 1-phosphate <=> D-Glucosamine 6-phosphate (R02060, EC 5.4.2.10). Catalysed by phosphoglucosamine mutase: IM538_01060.
(3) alpha-D-Glucosamine 1-phosphate => N-Acetyl-alpha-D-glucosamine 1-phosphate. Acetyl-CoA + alpha-D-Glucosamine 1-phosphate <=> CoA + N-Acetyl-alpha-D-glucosamine 1-phosphate (R05332, EC 2.3.1.157). Catalysed by bifunctional UDP-N-acetylglucosamine pyrophosphorylase / glucosamine-1-phosphate N-acetyltransferase: glmU (IM538_00315).
(4) N-Acetyl-alpha-D-glucosamine 1-phosphate => UDP-N-acetyl-alpha-D-glucosamine. UTP + N-Acetyl-alpha-D-glucosamine 1-phosphate <=> Diphosphate + UDP-N-acetyl-alpha-D-glucosamine (R00416, EC 2.7.7.23). Catalysed by bifunctional UDP-N-acetylglucosamine pyrophosphorylase / glucosamine-1-phosphate N-acetyltransferase: glmU.
(5) UDP-N-acetyl-alpha-D-glucosamine => UDP-N-acetyl-3-(1-carboxyvinyl)-D-glucosamine. Phosphoenolpyruvate + UDP-N-acetyl-alpha-D-glucosamine <=> UDP-N-acetyl-3-(1-carboxyvinyl)-D-glucosamine + Orthophosphate (R00660, EC 2.5.1.7). Catalysed by UDP-N-acetylglucosamine 1-carboxyvinyltransferase: murA (IM538_22465), IM538_22715.
(6) UDP-N-acetyl-3-(1-carboxyvinyl)-D-glucosamine => UDP-N-acetylmuramate. UDP-N-acetylmuramate + NAD+ <=> UDP-N-acetyl-3-(1-carboxyvinyl)-D-glucosamine + NADH + H+ (R03191, EC 1.3.1.98). Catalysed by UDP-N-acetylmuramate dehydrogenase: murB (IM538_10385). Alternatively: UDP-N-acetylmuramate + NADP+ <=> UDP-N-acetyl-3-(1-carboxyvinyl)-D-glucosamine + NADPH + H+ (R03192, EC 1.3.1.98). Catalysed by UDP-N-acetylmuramate dehydrogenase: murB.

UDP-Glc biosynthesis, Glc => UDP-Glc (module M00549, complete in this genome)
(1) alpha-D-Glucose => alpha-D-Glucose 6-phosphate. ATP + alpha-D-Glucose <=> ADP + alpha-D-Glucose 6-phosphate (R01786, EC 2.7.1.2). Catalysed by glucokinase: IM538_17155.
(2) alpha-D-Glucose 6-phosphate <=> D-Glucose 1-phosphate. D-Glucose 1-phosphate <=> alpha-D-Glucose 6-phosphate (R00959, EC 5.4.2.2). Catalysed by phosphoglucomutase: IM538_03780.
(3) D-Glucose 1-phosphate <=> UDP-glucose. UTP + D-Glucose 1-phosphate <=> Diphosphate + UDP-glucose (R00289, EC 2.7.7.9). Catalysed by UTP--glucose-1-phosphate uridylyltransferase: galU (IM538_17000), galU (IM538_21340).

Further reactions
- 1,6-Anhydro-N-acetyl-beta-muramate => N-Acetylmuramic acid 6-phosphate. ATP + 1,6-Anhydro-N-acetyl-beta-muramate + H2O <=> ADP + N-Acetylmuramic acid 6-phosphate (R12755, EC 2.7.1.170). Catalysed by anhydro-N-acetylmuramic acid kinase: IM538_02395.
- UDP-glucose => UDP-glucuronate. UDP-glucose + H2O + 2 NAD+ <=> UDP-glucuronate + 2 NADH + 2 H+ (R00286, EC 1.1.1.22). Catalysed by UDPglucose 6-dehydrogenase: IM538_07095.
- UDP-glucose <=> UDP-alpha-D-galactose (R00291, EC 5.1.3.2). Catalysed by UDP-glucose 4-epimerase: galE (IM538_16990), galE (IM538_21945).
- D-Glucosamine 6-phosphate => D-Fructose 6-phosphate. D-Glucosamine 6-phosphate + H2O <=> D-Fructose 6-phosphate + Ammonia (R00765, EC 3.5.99.6). Catalysed by glucosamine-6-phosphate deaminase: nagB (IM538_02415).
- UDP-N-acetyl-alpha-D-glucosamine <=> UDP-N-acetyl-D-galactosamine (R00418, EC 5.1.3.7). Catalysed by UDP-N-acetylglucosamine/UDP-N-acetyl-alpha-D-glucosaminouronate 4-epimerase: IM538_16870.
- N-Acetyl-D-glucosamine 6-phosphate => D-Glucosamine 6-phosphate. N-Acetyl-D-glucosamine 6-phosphate + H2O <=> D-Glucosamine 6-phosphate + Acetate (R02059, EC 3.5.1.25). Catalysed by N-acetylglucosamine-6-phosphate deacetylase: nagA (IM538_02410).
- N-Acetyl-D-glucosamine => N-Acetyl-D-glucosamine 6-phosphate. Protein N(pi)-phospho-L-histidine + N-Acetyl-D-glucosamine <=> Protein histidine + N-Acetyl-D-glucosamine 6-phosphate (R05199, EC 2.7.1.193). Catalysed by sugar PTS system EIIA component: IM538_01770.
- Chitobiose => N-Acetyl-D-glucosamine. Chitobiose + H2O <=> 2 N-Acetyl-D-glucosamine (R00022, EC 3.2.1.52). Catalysed by beta-N-acetylhexosaminidase: nagZ (IM538_02385), nagZ (IM538_02400), nagZ (IM538_07015).
- N-Acetylmuramic acid 6-phosphate <=> N-Acetyl-D-glucosamine 6-phosphate. (R)-Lactate + N-Acetyl-D-glucosamine 6-phosphate <=> N-Acetylmuramic acid 6-phosphate + H2O (R08555, EC 4.2.1.126). Catalysed by N-acetylmuramic acid 6-phosphate etherase: murQ (IM538_02365).
- N-Acetylmuramate => N-Acetylmuramic acid 6-phosphate. N-Acetylmuramate + Protein N(pi)-phospho-L-histidine <=> N-Acetylmuramic acid 6-phosphate + Protein histidine (R08559, EC 2.7.1.192). Catalysed by sugar PTS system EIIA component: IM538_01770.
- alpha-D-Glucose 6-phosphate <=> beta-D-Fructose 6-phosphate (R02740, EC 5.3.1.9). Catalysed by glucose-6-phosphate isomerase: IM538_19910.
- alpha-D-Glucose 6-phosphate <=> D-Fructose 6-phosphate (R13199, EC 5.3.1.9). Catalysed by glucose-6-phosphate isomerase: IM538_19910.
- D-Glucose 1-phosphate <=> ADP-glucose. ATP + D-Glucose 1-phosphate <=> Diphosphate + ADP-glucose (R00948, EC 2.7.7.27). Catalysed by glucose-1-phosphate adenylyltransferase: IM538_19640, IM538_19645.
- D-Fructose => D-Fructose 6-phosphate. ATP + D-Fructose <=> ADP + D-Fructose 6-phosphate (R00760, EC 2.7.1.4). Catalysed by fructokinase: IM538_12130.
- D-Glucose => alpha-D-Glucose 6-phosphate. Protein N(pi)-phospho-L-histidine + D-Glucose <=> Protein histidine + alpha-D-Glucose 6-phosphate (R02738, EC 2.7.1.199). Catalysed by sugar PTS system EIIA component: IM538_01770.

Modules complete in this genome
- UDP-Glc biosynthesis, Glc => UDP-Glc (M00549)
- UDP-GlcNAc biosynthesis, prokaryotes, Fru-6P => UDP-GlcNAc (M00909)
- UDP-MurNAc biosynthesis, Fru-6P => UDP-MurNAc (M00995)
